Complex: Predicted complex ASIC5-SPEF1-VPS13B
Organism: Homo sapiens
Complex Portal accession: CPX-24320

Components:
- VPS13B (Intermembrane lipid transfer protein VPS13B, UniProt Q7Z7G8)
- ASIC5 (Bile acid-sensitive ion channel, UniProt Q9NY37)
- SPEF1 (Sperm flagella and cilia-associated protein 1, UniProt Q9Y4P9)

hu.MAP: huMAP3_11402.1
Evidence: machine learning method evidence used in automatic assertion (ECO:0008004)